A KEGG organism pathway
Organism: Agaricus bisporus var. burnettii JB137-S8 (Eukaryotes > Fungi > Basidiomycetes > Agaricomycetes)
Derived from the reference map by orthology, which does not show that the pathway is active here.

Reaction sequence 1:
(1) Pectin => Pectate. Pectin + n H2O <=> n Methanol + Pectate (R02362, EC 3.1.1.11). Catalysed by pectinesterase: AGABI1DRAFT_120957 (AGABI1DRAFT120957).
(2) Pectate => Digalacturonate. Pectate + H2O <=> Digalacturonate + Pectate (R02360, EC 3.2.1.15). Catalysed by polygalacturonase: AGABI1DRAFT_132717 (AGABI1DRAFT132717).
(3) Digalacturonate => D-Galacturonate. Digalacturonate + H2O <=> 2 D-Galacturonate (R07413, EC 3.2.1.67). Catalysed by galacturan 1,4-alpha-galacturonidase: AGABI1DRAFT_114753 (AGABI1DRAFT114753), AGABI1DRAFT_121554 (AGABI1DRAFT121554), AGABI1DRAFT_127199 (AGABI1DRAFT127199).

Reaction sequence 2 (genes listed for only part of it):
(1) D-Galacturonate => L-Galactonate. L-Galactonate + NADP+ <=> D-Galacturonate + NADPH + H+ (R07676, EC 1.1.1.-). Catalysed by D-galacturonate reductase: AGABI1DRAFT_117220 (AGABI1DRAFT117220). Alternatively: L-Galactonate + NAD+ <=> D-Galacturonate + NADH + H+ (R10565, EC 1.1.1.-). Catalysed by D-galacturonate reductase: AGABI1DRAFT_117220.
(2) L-Galactonate => 2-Dehydro-3-deoxy-L-galactonate. Reaction R10532. No gene is listed for this step.
(3) 2-Dehydro-3-deoxy-L-galactonate => L-Glyceraldehyde. Reaction R10550. No gene is listed for this step.
(4) L-Glyceraldehyde => Glycerol. L-Glyceraldehyde + NADPH + H+ <=> Glycerol + NADP+ (R10563, EC 1.1.1.372). Catalysed by L-glyceraldehyde reductase: AGABI1DRAFT_112884 (AGABI1DRAFT112884), AGABI1DRAFT_84126 (AGABI1DRAFT84126).

Further reactions:
UDP-glucose <=> UDP-glucuronate. UDP-glucose + H2O + 2 NAD+ <=> UDP-glucuronate + 2 NADH + 2 H+ (R00286, EC 1.1.1.22). Catalysed by UDPglucose 6-dehydrogenase: AGABI1DRAFT_85991 (AGABI1DRAFT85991).
Xylitol <=> D-Xylulose. Xylitol + NAD+ <=> D-Xylulose + NADH + H+ (R01896, EC 1.1.1.14, 1.1.1.9). Catalysed by L-iditol 2-dehydrogenase: AGABI1DRAFT_115279 (AGABI1DRAFT115279); D-xylulose reductase: AGABI1DRAFT_113352 (AGABI1DRAFT113352).
D-Xylulose <=> D-Xylulose 5-phosphate. ATP + D-Xylulose <=> ADP + D-Xylulose 5-phosphate (R01639, EC 2.7.1.17). Catalysed by xylulokinase: AGABI1DRAFT_118780 (AGABI1DRAFT118780), AGABI1DRAFT_95331 (AGABI1DRAFT95331).
D-Glucose 1-phosphate => UDP-glucose. UTP + D-Glucose 1-phosphate <=> Diphosphate + UDP-glucose (R00289, EC 2.7.7.9). Catalysed by UTP--glucose-1-phosphate uridylyltransferase: AGABI1DRAFT_84008 (AGABI1DRAFT84008).
D-Xylose => D-Xylonolactone. D-Xylose + NADP+ <=> D-Xylonolactone + NADPH + H+ (R01430, EC 1.1.1.179). Catalysed by D-xylose 1-dehydrogenase (NADP+, D-xylono-1,5-lactone-forming): AGABI1DRAFT_112061 (AGABI1DRAFT112061).
Pectate => D-Galacturonate. Pectate + H2O <=> D-Galacturonate + Pectate (R01982, EC 3.2.1.15, 3.2.1.67). Catalysed by polygalacturonase: AGABI1DRAFT_132717; galacturan 1,4-alpha-galacturonidase: AGABI1DRAFT_114753, AGABI1DRAFT_121554, AGABI1DRAFT_127199.
Pectate => 4-(4-Deoxy-alpha-D-gluc-4-enuronosyl)-D-galacturonate. Pectate <=> 4-(4-Deoxy-alpha-D-gluc-4-enuronosyl)-D-galacturonate + Pectate (R02361, EC 4.2.2.2). Catalysed by pectate lyase: AGABI1DRAFT_87431 (AGABI1DRAFT87431); pectate lyase: AGABI1DRAFT_78861 (AGABI1DRAFT78861).
2-Dehydro-3-deoxy-D-gluconate <=> (4S)-4,6-Dihydroxy-2,5-dioxohexanoate. 2-Dehydro-3-deoxy-D-gluconate + NAD+ <=> (4S)-4,6-Dihydroxy-2,5-dioxohexanoate + NADH + H+ (R01542, EC 1.1.1.127). Catalysed by 2-dehydro-3-deoxy-D-gluconate 5-dehydrogenase: AGABI1DRAFT_115280 (AGABI1DRAFT115280).
D-Ribulose 5-phosphate <=> D-Xylulose 5-phosphate (R01529, EC 5.1.3.1). Catalysed by ribulose-phosphate 3-epimerase: AGABI1DRAFT_110156 (AGABI1DRAFT110156).
D-Ribulose <=> D-Ribulose 5-phosphate. ATP + D-Ribulose <=> ADP + D-Ribulose 5-phosphate (R01526, EC 2.7.1.47). Catalysed by D-ribulokinase: AGABI1DRAFT_105445 (AGABI1DRAFT105445).
L-Arabitol <=> L-Xylulose. L-Arabitol + NAD+ <=> L-Xylulose + NADH + H+ (R01903, EC 1.1.1.12). Catalysed by L-arabinitol 4-dehydrogenase: AGABI1DRAFT_112007 (AGABI1DRAFT112007).
D-Arabitol <=> D-Xylulose. D-Arabitol + NADP+ <=> D-Xylulose + NADPH + H+ (R07143, EC 1.1.1.287). Catalysed by D-arabinitol dehydrogenase (NADP+): AGABI1DRAFT_116829 (AGABI1DRAFT116829), AGABI1DRAFT_46050 (AGABI1DRAFT46050).
D-Arabitol <=> D-Ribulose. D-Arabitol + NADP+ <=> D-Ribulose + NADPH + H+ (R07144, EC 1.1.1.287). Catalysed by D-arabinitol dehydrogenase (NADP+): AGABI1DRAFT_116829, AGABI1DRAFT_46050.

Name of this pathway: Pentose and glucuronate interconversions - Agaricus bisporus var. burnettii JB137-S8
KEGG pathway abp00040
Class: Metabolism > Carbohydrate metabolism

Modules complete in this genome:
Pectin degradation (M00081)
